EMBL GEMs Kitasatospora aureofaciens DM 1: Cysteine Metabolism
Organism: Kitasatospora aureofaciens DM 1
11 reactions and 15 genes.
The model file names no subsystems; reactions are grouped by the subsystem or pathway that their identifiers have in BiGG, VMH, KEGG or MetaCyc, so a group may be only a fragment of its pathway.

1. Alanyl aminopeptidase (cys-gly), EC 3.4.13.18
   Cys-Gly + H2O → L-Cysteine + Glycine  (cytosol)
   Genes: IE236_RS04740 [WP_030282717_1] or pepN [WP_030287840_1]

2. Cysteine synthase  Thiosulfate, EC 2.5.1.47, 2.5.1.49, 4.2.99.8
   O-Acetyl-L-serine + Reduced thioredoxin + Thiosulfate ⇌ Acetate + L-Cysteine + H+ + Sulfite + Oxidized thioredoxin  (cytosol)
   Genes: sbnA [WP_030289525_1]

3. Cysteine Desulfhydrase, EC 4.4.1.8
   L-Cysteine + H2O → Hydrogen sulfide + Ammonium + Pyruvate  (cytosol)
   Genes: IE236_RS03680 [WP_030553436_1]

4. Cysteine synthase, EC 2.5.1.65
   O-Acetyl-L-serine + Hydrogen sulfide → Acetate + L-Cysteine + H+  (cytosol)
   Genes: IE236_RS29325 [WP_030284077_1] or sbnA [WP_030289525_1] or IE236_RS30960 [WP_030554102_1]

5. Cysteine synthase, EC 2.5.1.47, 2.5.1.65
   O-Acetyl-L-serine + Hydrogen sulfide → Acetate + L-Cysteine  (cytosol)
   Genes: sbnA [WP_030289525_1]

6. Sulfate adenyltransferase, EC 2.7.7.4
   ATP + GTP + H2O + Sulfate → Adenosine 5'-phosphosulfate + GDP + Phosphate + Diphosphate  (cytosol)
   Genes: tuf [WP_030280743_1] or (cysD [WP_030551126_1] and IE236_RS05915 [WP_043388332_1])

7. Adenylyl-sulfate kinase, EC 2.7.1.25
   Adenosine 5'-phosphosulfate + ATP → ADP + H+ + 3'-Phosphoadenylyl sulfate  (cytosol)
   Genes: cysC [WP_072655396_1] or (cysD [WP_030551126_1] and IE236_RS05915 [WP_043388332_1])

8. Phosphoadenylyl-sulfate reductase (thioredoxin), EC 1.8.4.8
   3'-Phosphoadenylyl sulfate + Reduced thioredoxin → 2 H+ + Adenosine 3',5'-bisphosphate + Sulfite + Oxidized thioredoxin  (cytosol)
   Genes: trxA [WP_030278258_1] or WP_030281408.1 or IE236_RS05930 [WP_030281706_1]

9. 3',5'-bisphosphate nucleotidase, EC 3.1.3.7
   H2O + Adenosine 3',5'-bisphosphate → AMP + Phosphate  (cytosol)

10. S-sulfo-L-cysteine sulfite lyase
   2 Reduced glutathione + S-Sulfo-L-cysteine → L-Cysteine + Oxidized glutathione + H+ + Sulfite  (cytosol)

11. Serine O-acetyltransferase, EC 2.3.1.30
   Acetyl-CoA + L-Serine ⇌ O-Acetyl-L-serine + CoA  (cytosol)
   Genes: WP_030290234.1 or IE236_RS35095 [WP_050366748_1]

Genes: cysC, cysD, IE236_RS05915, sbnA, IE236_RS04740, pepN, IE236_RS03680, IE236_RS29325, IE236_RS30960, trxA, WP_030281408.1, IE236_RS05930, tuf, WP_030290234.1, IE236_RS35095